Organism: Lingula anatina. Proteins placed by automatic annotation (unreviewed entries).

Member. Genes: LOC106153023 (A0A1S3H7Z6)
  sphinganine + octadecanoyl-CoA = N-(octadecanoyl)-sphinganine + CoA + H(+) [RHEA:36547]
Member. Genes: LOC106163876 (A0A1S3IFW3)
  UDP-alpha-D-xylose + an N-acylsphing-4-enine = a beta-D-xylosyl-(1<->1')-N-acylsphing-4-enine + UDP + H(+) [RHEA:70243]
  N-(9Z-octadecenoyl)-sphing-4-enine + UDP-alpha-D-xylose = beta-D-xylosyl-(1<->1')-N-(9Z-octadecenoyl)-sphing-4-enine + UDP + H(+) [RHEA:70247]
Other members. Genes: LOC106174562 (A0A1S3JMN5), LOC106153017 (A0A2R2MLS5)

Pathway: sphingolipid metabolism (lipid metabolism) in Lingula anatina.
